Protein lipoylation via endogenous pathway in Amnibacterium kyonggiense

Class: Protein modification. Proteins placed by automatic annotation (unreviewed entries).

Sub-pathway: protein N(6)-(lipoyl)lysine from octanoyl-[acyl-carrier-protein]
Step 1 of 2: lipoyl(octanoyl) transferase (EC 2.3.1.181). Genes: lipB (CLV52_1502, A0A4R7FSW1)
  octanoyl-[ACP] + L-lysyl-[protein] = N(6)-octanoyl-L-lysyl-[protein] + holo-[ACP] + H(+) [RHEA:17665]
Step 2 of 2: lipoyl synthase (EC 2.8.1.8). Genes: lipA (CLV52_1501, A0A4R7FT99)
  [[Fe-S] cluster scaffold protein carrying a second [4Fe-4S](2+) cluster] + N(6)-octanoyl-L-lysyl-[protein] + 2 oxidized [2Fe-2S]-[ferredoxin] + 2 S-adenosyl-L-methionine + 4 H(+) = [[Fe-S] cluster scaffold protein] + N(6)-[(R)-dihydrolipoyl]-L-lysyl-[protein] + 4 Fe(3+) + 2 hydrogen sulfide + 2 5'-deoxyadenosine + 2 L-methionine + 2 reduced [2Fe-2S]-[ferredoxin] [RHEA:16585]
